Organism: Triticum dicoccoides
Source: MapMan bin assignment (PLAZA 5.0)

Catalytic subunit alpha (4):
LOC119268943, LOC119276907, TRIDC1AG051710, TRIDC1BG058950

Regulatory subunit beta (7):
LOC119285537 TRIDC1AG045860 TRIDC1BG000060 TRIDC1BG051920 TRIDC2AG011390 TRIDC2BG014030 TRIDC4BG034480

Regulatory subunit gamma (6):
LOC119272716 LOC119364086 LOC119353880 LOC119354950 TRIDC2BG026540 LOC119281996

Regulatory subunit betagamma (4):
LOC119355030 LOC119364155 TRIDC4AG048450 TRIDC5BG082650

MapMan bin: Protein modification > phosphorylation > CAMK protein kinase superfamily > SNF1-related SnRK1 kinase complex
Identifier: 18.4.5.1
Parent bin: Protein modification > phosphorylation > CAMK protein kinase superfamily
Child terms with annotated genes: Protein modification > phosphorylation > CAMK protein kinase superfamily > SNF1-related SnRK1 kinase complex > catalytic subunit alpha (4); Protein modification > phosphorylation > CAMK protein kinase superfamily > SNF1-related SnRK1 kinase complex > regulatory subunit beta (7); Protein modification > phosphorylation > CAMK protein kinase superfamily > SNF1-related SnRK1 kinase complex > regulatory subunit gamma (6); Protein modification > phosphorylation > CAMK protein kinase superfamily > SNF1-related SnRK1 kinase complex > regulatory subunit betagamma (4)
